Organism: Dendrobium catenatum. Proteins placed by automatic annotation (unreviewed entries).

Sub-pathway: isopentenyl diphosphate from (R)-mevalonate
Step 1 of 3: mevalonate kinase (EC 2.7.1.36). Genes: MA16_Dca003214 (A0A2I0XC66), A0A5A4DV60
  (R)-mevalonate + ATP = (R)-5-phosphomevalonate + ADP + H(+) [RHEA:17065]

Not placed at a step:
Other members. Genes: MA16_Dca001583 (A0A2I0WMU4)

Pathway: isopentenyl diphosphate biosynthesis via mevalonate pathway (isoprenoid biosynthesis) in Dendrobium catenatum.
